Organism: Aspergillus alliaceus. Proteins placed by automatic annotation (unreviewed entries).

Sub-pathway: L-glutamate from 2-oxoglutarate and L-glutamine (NAD(+) route)
Step 1 of 1: glutamate synthase (NADH) (EC 1.4.1.14). Genes: GLT1 (ETB97_010594, A0A5N7BRN0)
  2 L-glutamate + NAD(+) = L-glutamine + 2-oxoglutarate + NADH + H(+) [RHEA:13753]

Pathway: L-glutamate biosynthesis via GLT pathway (amino-acid biosynthesis) in Aspergillus alliaceus.
